Pathway: Mismatch repair - Rickettsia australis
KEGG pathway rau03430
Organism: Rickettsia australis (Prokaryotes > Bacteria > Alphaproteobacteria > Rickettsia)
Genes are placed on KEGG's reference pathway by orthology. The organism may not use every step.
Class: Genetic Information Processing > Replication and repair

[Genes]
  MC5_05915: DNA mismatch repair protein MutS [K03555]
  mutL (MC5_01000): DNA mismatch repair protein [K03572]
  MC5_04740: DNA helicase II [K03657; EC 5.6.2.4]
  xseA (MC5_02700): exodeoxyribonuclease VII large subunit [K03601; EC 3.1.11.6]
  MC5_05450: exodeoxyribonuclease VII small subunit [K03602; EC 3.1.11.6]
  MC5_04330: single-stranded-DNA-specific exonuclease RecJ [K07462; EC 3.1.-.-]
  MC5_01335: single-stranded DNA-binding protein [K03111]
  dnaE (MC5_01790): DNA polymerase III subunit alpha [K02337; EC 2.7.7.7]
  MC5_04930: DNA polymerase III subunit beta [K02338; EC 2.7.7.7]
  MC5_01110: DNA polymerase III subunits gamma and tau [K02343; EC 2.7.7.7]
  holA (MC5_06795): DNA polymerase III subunit delta [K02340; EC 2.7.7.7]
  MC5_06965: DNA polymerase III subunit delta' [K02341; EC 2.7.7.7]
  MC5_01980: DNA polymerase III subunit epsilon [K02342; EC 2.7.7.7]
  MC5_01050: DNA polymerase III subunit chi [K02339; EC 2.7.7.7]
  ligA (MC5_02260): NAD-dependent DNA ligase LigA [K01972; EC 6.5.1.2]
